Isopentenyl diphosphate biosynthesis via DXP pathway in Niveibacterium umoris

Class: Isoprenoid biosynthesis. Proteins placed by automatic annotation (unreviewed entries).

Sub-pathway: isopentenyl diphosphate from 1-deoxy-D-xylulose 5-phosphate
Step 1 of 6: 1-deoxy-D-xylulose-5-phosphate reductoisomerase (EC 1.1.1.267). Genes: dxr (GGR36_000827, A0A840BIV3)
  2-C-methyl-D-erythritol 4-phosphate + NADP(+) = 1-deoxy-D-xylulose 5-phosphate + NADPH + H(+) [RHEA:13717]
Step 2 of 6: 2-C-methyl-D-erythritol 4-phosphate cytidylyltransferase (EC 2.7.7.60). Genes: ispD (GGR36_000768, A0A840BEK9)
  2-C-methyl-D-erythritol 4-phosphate + CTP + H(+) = 4-CDP-2-C-methyl-D-erythritol + diphosphate [RHEA:13429]
Step 3 of 6: 4-(cytidine 5'-diphospho)-2-C-methyl-D-erythritol kinase (EC 2.7.1.148). Genes: ispE (GGR36_002305, A0A840BRG9)
  4-CDP-2-C-methyl-D-erythritol + ATP = 4-CDP-2-C-methyl-D-erythritol 2-phosphate + ADP + H(+) [RHEA:18437]
Step 4 of 6: 2-C-methyl-D-erythritol 2,4-cyclodiphosphate synthase (EC 4.6.1.12). Genes: ispF (GGR36_000767, A0A840BIP1)
  4-CDP-2-C-methyl-D-erythritol 2-phosphate = 2-C-methyl-D-erythritol 2,4-cyclic diphosphate + CMP [RHEA:23864]
Step 5 of 6: (E)-4-hydroxy-3-methylbut-2-enyl-diphosphate synthase (flavodoxin) (EC 1.17.7.3). Genes: ispG (GGR36_001787, A0A840BLS5)
  (2E)-4-hydroxy-3-methylbut-2-enyl diphosphate + oxidized [flavodoxin] + H2O + 2 H(+) = 2-C-methyl-D-erythritol 2,4-cyclic diphosphate + reduced [flavodoxin] [RHEA:43604]
Step 6 of 6: 4-hydroxy-3-methylbut-2-enyl diphosphate reductase (EC 1.17.7.4). Genes: ispH (GGR36_004246, A0A840BTP7)
  isopentenyl diphosphate + 2 oxidized [2Fe-2S]-[ferredoxin] + H2O = (2E)-4-hydroxy-3-methylbut-2-enyl diphosphate + 2 reduced [2Fe-2S]-[ferredoxin] + 2 H(+) [RHEA:24488]
  dimethylallyl diphosphate + 2 oxidized [2Fe-2S]-[ferredoxin] + H2O = (2E)-4-hydroxy-3-methylbut-2-enyl diphosphate + 2 reduced [2Fe-2S]-[ferredoxin] + 2 H(+) [RHEA:24825]
